A KEGG organism pathway
Organism: Egibacter rhizosphaerae (Prokaryotes > Bacteria > Actinomycetota > Egibacter)
Derived from the reference map by orthology, which does not show that the pathway is active here.

## Interactions and regulation (reference wiring, genes placed by orthology)
* Key: -> activation, -| inhibition, => induced expression, =| repressed expression, --- binding, -+- dissociation, ..> indirect effect, -/- lost interaction, ... state change.
* Orthophosphate is linked to the complex of pstB + pstA + pstC + pstS (relation type not given)
* Orthophosphoric monoester is linked to the complex of phnC + phnE/ER308_07025 [phnE] + ER308_07035 [phnD] (relation type not given)
* Alkanesulfonate is linked to the complex of ER308_03280 [ssuB] + ER308_03275 [ssuC] + ER308_03285 [ssuA] (relation type not given)
* Lipo-oligosaccharide is linked to the complex of ER308_20270 [nodI]/ER308_09460 [nodI] + ER308_20265 [nodJ]/ER308_09450 [nodJ]/ER308_09455 [nodJ] (relation type not given)
* Spermidine/Putrescine is linked to the complex of ER308_07905 [potB] + ER308_07910 [potC] + ER308_07900 [potD] (relation type not given)
* Fe3+ is linked to the complex of ER308_06810 [afuC]/ER308_15730 [afuC] + ER308_06815 [afuB]/ER308_15735 [afuB] + ER308_06805 [afuA]/ER308_15740 [afuA] (relation type not given)
* Molybdate is linked to the complex of ER308_17285 [modC] + modB + modA (relation type not given)
* Lipoprotein is linked to ER308_02220 [lolD] (relation type not given)
* Ciprofloxacin/Norfloxacin/Moxifloxacin is linked to the complex of ER308_10190 [fluoroquinolone transport system ATP-binding protein] + ER308_10185 [fluoroquinolone transport system permease protein] (relation type not given)
* Maltose/Maltodextrin is linked to ugpC/ER308_16015 [msmX]/ER308_20710 [msmX] (relation type not given)
* Betaine/Choline/L-Proline is linked to the complex of ER308_06980 [proV]/ER308_11855 [proV] + ER308_11845 [proW]/ER308_06985 [proW] + ER308_06990 [proX]/ER308_20305 [proX] (relation type not given)
* Betaine/Choline/L-Proline is linked to the complex of ER308_19140 [opuA]/ER308_01175 [opuA] + ER308_19135 [opuBD] group (ER308_19135 [opuBD], ER308_19145 [opuBD], ER308_01180 [opuBD], ER308_01185 [opuBD]) + ER308_00260 [opuC]/ER308_19150 [opuC]/ER308_01190 [opuC] (relation type not given)
* Galactose oligosaccharide/Cyclomaltodextrin/Maltodextrin is linked to ugpC/ER308_16015 [msmX]/ER308_20710 [msmX] (relation type not given)
* L-Valine/L-Leucine/L-Isoleucine is linked to the complex of ER308_09620 [livG] group (ER308_09620 [livG], ER308_21005 [livF], ER308_18900 [livF], ER308_15645 [livF], ER308_15790 [livF], ER308_20255 [livF], ER308_15895 [livF], ER308_13030 [livF]) + ER308_13025 [livG] group (ER308_09620 [livG], ER308_13025 [livG], ER308_18895 [livG], ER308_15650 [livG], ER308_15785 [livG], ER308_20250 [livG], ER308_15900 [livG], ER308_21010 [livG]) + ER308_09615 [livM] group (ER308_09615 [livM], ER308_18885 [livM], ER308_14800 [livM], ER308_15635 [livM], ER308_15800 [livM], ER308_20235 [livM], ER308_15905 [livM], ER308_13040 [livM], ER308_21015 [livM]) + ER308_13035 [livH] group (ER308_13035 [livH], ER308_18880 [livH], ER308_15640 [livH], ER308_15795 [livH], ER308_20240 [livH], ER308_15910 [livH], ER308_09610 [livH], ER308_21020 [livH]) + ER308_18890 [livK] group (ER308_18890 [livK], ER308_15655 [livK], ER308_15780 [livK], ER308_14795 [livK], ER308_13020 [livK], ER308_15915 [livK], ER308_09605 [livK], ER308_21000 [livK]) (relation type not given)
* Melibiose/Raffinose/Isomaltotriose is linked to the complex of ugpC/ER308_16015 [msmX]/ER308_20710 [msmX] + ER308_14290 [msmG]/ER308_08170 [msmG] + ER308_14285 [msmF]/ER308_08175 [msmF] + ER308_14280 [msmE]/ER308_08180 [msmE] (relation type not given)
* Mannitol/D-Sorbitol is linked to ugpC/ER308_16015 [msmX]/ER308_20710 [msmX] (relation type not given)
* Urea is linked to ER308_19890 [urtA] (relation type not given)
* Sucrose/Maltose/alpha,alpha-Trehalose is linked to the complex of ER308_00005 [aglE] + ugpC/ER308_16015 [msmX]/ER308_20710 [msmX] + ER308_00015 [aglG] + ER308_00010 [aglF] (relation type not given)
* Oligopeptide is linked to the complex of ER308_20770 [oppF] + ER308_20765 [oppD] + ER308_20760 [oppC] + ER308_20755 [oppB] + ER308_20750 [oppA]/ER308_20800 [oppA] (relation type not given)
* alpha,alpha-Trehalose/Maltose is linked to the complex of ER308_16545 [thuG] + ER308_16550 [thuF] + ER308_16555 [thuE] (relation type not given)
* Cellobiose is linked to ugpC/ER308_16015 [msmX]/ER308_20710 [msmX] (relation type not given)
* alpha-1,5-L-Arabinobiose/alpha-1,5-L-Arabinotriose/alpha-1,5-L-Arabinotetraose is linked to the complex of ugpC/ER308_16015 [msmX]/ER308_20710 [msmX] + ER308_01385 [araQ] + ER308_01390 [araP] + ER308_01395 [araN] (relation type not given)
* Chitobiose is linked to the complex of ER308_06460 [dasC] + ER308_06455 [dasB] + ER308_06450 [dasA] + ugpC/ER308_16015 [msmX]/ER308_20710 [msmX] (relation type not given)
* Coelichelin/Fe-enterobactin is linked to the complex of ER308_01935 [fagD] + ER308_01950 [fepD] + ER308_01940 [fepC] + ER308_01945 [fepG] (relation type not given)
* D-Glucose/D-Mannose is linked to the complex of ugpC/ER308_16015 [msmX]/ER308_20710 [msmX] + ER308_19645 [gtsC] + ER308_19640 [gtsB] + ER308_19635 [gtsA] (relation type not given)
* Adenosine/Inosine/Uridine is linked to the complex of ER308_17435 [bmpA]/ER308_09380 [bmpA] + ER308_17450 [nupC]/ER308_09365 [nupC] + ER308_09375 [nupA]/ER308_17440 [nupA] + ER308_17445 [nupB]/ER308_09370 [nupB] (relation type not given)
* Zinc cation is linked to the complex of ER308_17495 [znuC] + ER308_17490 [znuB] + ER308_17500 [znuA] (relation type not given)
* AI-2/D-Ribose/D-Xylose is linked to ER308_14490 [rbsC] (relation type not given)
* Biotin is linked to ER308_07550 [bioY] (relation type not given)
* D-Rhamnose is linked to the complex of ER308_11910 [rhaT] + ER308_11920 [rhaQ] + ER308_11915 [rhaP] + ER308_11925 [rhaS] (relation type not given)
* Biotin is linked to ER308_07550 [bioY] (relation type not given)
* sn-Glycerol 3-phosphate is linked to the complex of ER308_03805 [ugpC] + ER308_03790 [ugpE]/ER308_20435 [ugpE] + ER308_03795 [ugpA]/ER308_20440 [ugpA] + ER308_03800 [ugpB]/ER308_20445 [ugpB] (relation type not given)

## Genes
* ER308_03285: ABC transporter substrate-binding protein [K15553]
* ER308_03275: ABC transporter permease [K15554]
* ER308_03280: ABC transporter ATP-binding protein [K15555; EC 7.6.2.14]
* modA (ER308_17295): molybdate ABC transporter substrate-binding protein [K02020]
* modB (ER308_17290): molybdate ABC transporter permease subunit [K02018]
* ER308_17285: ATP-binding cassette domain-containing protein [K02017; EC 7.3.2.5]
* ER308_06805: iron ABC transporter substrate-binding protein [K02012]
* ER308_15740: ABC transporter substrate-binding protein [K02012]
* ER308_06815: iron ABC transporter permease [K02011]
* ER308_15735: iron ABC transporter permease [K02011]
* ER308_06810: ABC transporter ATP-binding protein [K02010; EC 7.2.2.7]
* ER308_15730: ABC transporter ATP-binding protein [K02010; EC 7.2.2.7]
* ER308_07900: extracellular solute-binding protein [K11069]
* ER308_07910: ABC transporter permease [K11070]
* ER308_07905: ABC transporter permease [K11071]
* ER308_06990: glycine/betaine ABC transporter substrate-binding protein [K02002]
* ER308_20305: ABC transporter substrate-binding protein [K02002]
* ER308_11845: glycine betaine ABC transporter substrate-binding protein [K02001]
* ER308_06985: ABC transporter permease subunit [K02001]
* ER308_06980: ATP-binding cassette domain-containing protein [K02000; EC 7.6.2.9]
* ER308_11855: glycine betaine/L-proline ABC transporter ATP-binding protein [K02000; EC 7.6.2.9]
* ER308_00260: hypothetical protein [K05845]
* ER308_19150: glycine/betaine ABC transporter substrate-binding protein [K05845]
* ER308_01190: ABC transporter substrate-binding protein [K05845]
* ER308_19135: ABC transporter permease [K05846]
* ER308_19145: ABC transporter permease [K05846]
* ER308_01180: ABC transporter permease [K05846]
* ER308_01185: ABC transporter permease [K05846]
* ER308_19140: ATP-binding cassette domain-containing protein [K05847; EC 7.6.2.9]
* ER308_01175: ATP-binding cassette domain-containing protein [K05847; EC 7.6.2.9]
* ugpC (ER308_16560): sn-glycerol-3-phosphate ABC transporter ATP-binding protein UgpC [K10112; EC 7.5.2.-]
* ER308_16015: ABC transporter ATP-binding protein [K10112; EC 7.5.2.-]
* ER308_20710: ABC transporter ATP-binding protein [K10112; EC 7.5.2.-]
* ER308_14280: extracellular solute-binding protein [K10117]
* ER308_08180: carbohydrate ABC transporter substrate-binding protein [K10117]
* ER308_14285: sugar ABC transporter permease [K10118]
* ER308_08175: sugar ABC transporter permease [K10118]
* ER308_14290: carbohydrate ABC transporter permease [K10119]
* ER308_08170: carbohydrate ABC transporter permease [K10119]
* ER308_00005: carbohydrate ABC transporter substrate-binding protein [K10232]
* ER308_00010: sugar ABC transporter permease [K10233]
* ER308_00015: carbohydrate ABC transporter permease [K10234]
* ER308_16555: ABC transporter substrate-binding protein [K10236]
* ER308_16550: sugar ABC transporter permease [K10237]
* ER308_16545: carbohydrate ABC transporter permease [K10238]
* ER308_06450: extracellular solute-binding protein [K17329]
* ER308_06455: sugar ABC transporter permease [K17330]
* ER308_06460: carbohydrate ABC transporter permease [K17331]
* ER308_01395: extracellular solute-binding protein [K17234]
* ER308_01390: sugar ABC transporter permease [K17235]
* ER308_01385: carbohydrate ABC transporter permease [K17236]
* ER308_02460: sugar ABC transporter substrate-binding protein [K10546]
* ER308_02450: sugar ABC transporter permease [K10547]
* ER308_02455: sugar ABC transporter ATP-binding protein [K10548; EC 7.5.2.-]
* ER308_17435: BMP family ABC transporter substrate-binding protein [K07335]
* ER308_09380: BMP family ABC transporter substrate-binding protein [K07335]
* ER308_17445: ABC transporter permease [K23535]
* ER308_09370: ABC transporter permease [K23535]
* ER308_17450: ABC transporter permease [K23536]
* ER308_09365: ABC transporter permease [K23536]
* ER308_09375: ABC transporter ATP-binding protein [K23537]
* ER308_17440: ABC transporter ATP-binding protein [K23537]
* ER308_19635: carbohydrate ABC transporter substrate-binding protein [K17315]
* ER308_19640: sugar ABC transporter permease [K17316]
* ER308_19645: carbohydrate ABC transporter permease [K17317]
* ER308_14490: ABC transporter permease [K10440]
* ER308_11925: autoinducer 2 ABC transporter substrate-binding protein [K10559]
* ER308_11915: ABC transporter permease [K10560]
* ER308_11920: ABC transporter permease [K10561]
* ER308_11910: sugar ABC transporter ATP-binding protein [K10562; EC 7.5.2.-]
* ER308_03800: ABC transporter substrate-binding protein [K05813]
* ER308_20445: ABC transporter substrate-binding protein [K05813]
* ER308_03795: sugar ABC transporter permease [K05814]
* ER308_20440: sugar ABC transporter permease [K05814]
* ER308_03790: carbohydrate ABC transporter permease [K05815]
* ER308_20435: carbohydrate ABC transporter permease [K05815]
* ER308_03805: ABC transporter ATP-binding protein [K05816; EC 7.6.2.10]
* pstS (ER308_17325): phosphate ABC transporter substrate-binding protein PstS [K02040]
* pstC (ER308_17330): phosphate ABC transporter permease subunit PstC [K02037]
* pstA (ER308_17335): phosphate ABC transporter permease PstA [K02038]
* pstB (ER308_17350): phosphate ABC transporter ATP-binding protein [K02036; EC 7.3.2.1]
* ER308_07035: phosphate/phosphite/phosphonate ABC transporter substrate-binding protein [K02044]
* phnE (ER308_07020): phosphonate ABC transporter, permease protein PhnE [K02042]
* ER308_07025: ABC transporter permease subunit [K02042]
* phnC (ER308_07030): phosphonate ABC transporter ATP-binding protein [K02041; EC 7.3.2.2]
* ER308_18890: ABC transporter substrate-binding protein [K01999]
* ER308_15655: hypothetical protein [K01999]
* ER308_15780: hypothetical protein [K01999]
* ER308_14795: hypothetical protein [K01999]
* ER308_13020: ABC transporter substrate-binding protein [K01999]
* ER308_15915: ABC transporter substrate-binding protein [K01999]
* ER308_09605: hypothetical protein [K01999]
* ER308_21000: amino acid ABC transporter substrate-binding protein [K01999]
* ER308_13035: branched-chain amino acid ABC transporter permease [K01997]
* ER308_18880: branched-chain amino acid ABC transporter permease [K01997]
* ER308_15640: branched-chain amino acid ABC transporter permease [K01997]
* ER308_15795: branched-chain amino acid ABC transporter permease [K01997]
* ER308_20240: branched-chain amino acid ABC transporter permease [K01997]
* ER308_15910: hypothetical protein [K01997]
* ER308_09610: branched-chain amino acid ABC transporter permease [K01997]
* ER308_21020: branched-chain amino acid ABC transporter permease [K01997]
* ER308_09615: branched-chain amino acid ABC transporter permease [K01998]
* ER308_18885: branched-chain amino acid ABC transporter permease [K01998]
* ER308_14800: branched-chain amino acid ABC transporter permease [K01998]
* ER308_15635: branched-chain amino acid ABC transporter permease [K01998]
* ER308_15800: branched-chain amino acid ABC transporter permease [K01998]
* ER308_20235: branched-chain amino acid ABC transporter permease [K01998]
* ER308_15905: branched-chain amino acid ABC transporter permease [K01998]
* ER308_13040: branched-chain amino acid ABC transporter permease [K01998]
* ER308_21015: branched-chain amino acid ABC transporter permease [K01998]
* ER308_09620: ATP-binding cassette domain-containing protein [K01995, K01996]
* ER308_13025: ATP-binding cassette domain-containing protein [K01995]
* ER308_18895: ABC transporter ATP-binding protein [K01995]
* ER308_15650: ABC transporter ATP-binding protein [K01995]
* ER308_15785: ABC transporter ATP-binding protein [K01995]
* ER308_20250: ABC transporter ATP-binding protein [K01995]
* ER308_15900: ABC transporter ATP-binding protein [K01995]
* ER308_21010: ABC transporter ATP-binding protein [K01995]
* ER308_21005: ABC transporter ATP-binding protein [K01996]
* ER308_18900: ABC transporter ATP-binding protein [K01996]
* ER308_15645: ABC transporter ATP-binding protein [K01996]
* ER308_15790: ABC transporter ATP-binding protein [K01996]
* ER308_20255: ABC transporter ATP-binding protein [K01996]
* ER308_15895: ABC transporter ATP-binding protein [K01996]
* ER308_13030: ABC transporter ATP-binding protein [K01996]
* ER308_19890: hypothetical protein [K11959]
* ER308_20750: ABC transporter substrate-binding protein [K15580]
* ER308_20800: ABC transporter substrate-binding protein [K15580]
* ER308_20755: ABC transporter permease [K15581]
* ER308_20760: ABC transporter permease [K15582]
* ER308_20765: ABC transporter ATP-binding protein [K15583]
* ER308_20770: dipeptide ABC transporter ATP-binding protein [K10823]
* ER308_01935: iron-siderophore ABC transporter substrate-binding protein [K25286]
* ER308_01950: iron ABC transporter permease [K23186]
* ER308_01945: iron ABC transporter permease [K23187]
* ER308_01940: ABC transporter ATP-binding protein [K23188; EC 7.2.2.17, 7.2.2.-]
* ER308_17500: zinc ABC transporter substrate-binding protein [K09815]
* ER308_17490: metal ABC transporter permease [K09816]
* ER308_17495: ABC transporter ATP-binding protein [K09817; EC 7.2.2.20]
* ER308_07550: biotin transporter BioY [K03523]
* ER308_20265: ABC transporter [K09694]
* ER308_09450: ABC transporter [K09694]
* ER308_09455: ABC transporter [K09694]
* ER308_20270: ABC transporter ATP-binding protein [K09695]
* ER308_09460: ABC transporter ATP-binding protein [K09695]
* ER308_02220: ABC transporter ATP-binding protein [K09810; EC 7.6.2.-]
* ER308_10185: hypothetical protein [K16905]
* ER308_10190: ABC transporter ATP-binding protein [K16907; EC 7.6.2.-]
* ER308_03915: ABC transporter permease [K09811]
* ftsE (ER308_03920): cell division ATP-binding protein FtsE [K09812]

Name of this pathway: ABC transporters - Egibacter rhizosphaerae
KEGG pathway erz02010
Class: Environmental Information Processing > Membrane transport
